NADPH repair (eukaryotes)

Organism: Theobroma cacao
Source: CocoaCyc enzyme list, placed on PMN pathways by enzyme name (computationally predicted pathway/genome database)

Reactions in order:
1. NADPH + H2O => (S)-NADPHX (RXN-20457; spontaneous)
   follows step 2
2. ATP + (S)-NADPHX => NADPH + ADP + phosphate + H+ (EC 4.2.1.93; RXN-13139)
   enzyme: ATP-dependent NADPH-hydrate dehydratase, encoded by Thecc.04G224100
   follows step 4
3. NADPH + H2O => (R)-NADPHX (RXN-20456; spontaneous)
4. (R)-NADPHX => (S)-NADPHX (EC 5.1.99.6; RXN-13142)
   enzyme: NADPHX epimerase, encoded by Thecc.08G066400

Genes (2): Thecc.04G224100, Thecc.08G066400

Identifier: PWY-8137
Pathway class: Generation of Precursor Metabolites and Energy
Expected taxonomic range: Eukaryota
References: PMID 21994945

Summary (from the reference record of this pathway):
NADPHX is a hydrated form of NADPH, where the hydroxyl group is attached at position 6 of the nicotinamide moiety. NAD(P)H spontaneously hydrates to both the (6S)- and (6R)- isomers. NADHX and NADPHX are inhibitors of several dehydrogenases [PMID 9851831] and it is thus important to eliminate them. This is achieved in eukaryotes by the combined action of two enzymes: EC 4.2.1.93, converts (S)-NADPHX back to NADPH at the expense of ATP. Since both (S)-NADPHX and (R)-NADPHX are formed, but the dehydratase can only dehydrate the S-form, a second enzyme, EC 5.1.99.6, epimerizes the R form to a 60:40 ratio of S/R forms [PMID 21994945]. In prokaryotes the two activities are catalyzed by a single bifunctional enzyme. The dehydratase activity of the prokaryotic enzyme is ADP-dependent, unlike the ATP-dependent eukaryotic enzyme [PMID 21994945] (see NADPH repair (prokaryotes)).
